A KEGG organism pathway
Organism: Mesoterricola sediminis (Prokaryotes > Bacteria > Acidobacteriota > Mesoterricola)
Genes are placed on KEGG's reference pathway by orthology. The organism may not use every step.

## Reaction sequence 1
Step 1: UMP <=> UDP. ATP + UMP <=> ADP + UDP (R00158, EC 2.7.4.22). Catalysed by uridylate kinase: pyrH (METESE_38010).
Step 2: UDP <=> UTP. ATP + UDP <=> ADP + UTP (R00156, EC 2.7.4.6). Catalysed by nucleoside-diphosphate kinase: ndk (METESE_08550).
Step 3: UTP => CTP. ATP + UTP + Ammonia <=> ADP + Orthophosphate + CTP (R00571, EC 6.3.4.2). Catalysed by CTP synthase: pyrG (METESE_07120). Alternatively: ATP + UTP + L-Glutamine + H2O <=> ADP + Orthophosphate + CTP + L-Glutamate (R00573, EC 6.3.4.2). Catalysed by CTP synthase: pyrG.
Step 4: CTP <=> CDP. ATP + CDP <=> ADP + CTP (R00570, EC 2.7.4.6). Catalysed by nucleoside-diphosphate kinase: ndk.

## Reaction sequence 2
Step 1: L-Glutamine => Carbamoyl phosphate. 2 ATP + L-Glutamine + HCO3- + H2O <=> 2 ADP + Orthophosphate + L-Glutamate + Carbamoyl phosphate (R00575, EC 6.3.5.5). Catalysed by carbamoyl-phosphate synthase large subunit: METESE_04060, METESE_08680, METESE_26830; carbamoyl-phosphate synthase small subunit: carA (METESE_26820).
Step 2: Carbamoyl phosphate => N-Carbamoyl-L-aspartate. Carbamoyl phosphate + L-Aspartate <=> Orthophosphate + N-Carbamoyl-L-aspartate (R01397, EC 2.1.3.2). Catalysed by aspartate carbamoyltransferase catalytic subunit: pyrB (METESE_32780).
Step 3: N-Carbamoyl-L-aspartate <=> (S)-Dihydroorotate. (S)-Dihydroorotate + H2O <=> N-Carbamoyl-L-aspartate (R01993, EC 3.5.2.3). Catalysed by dihydroorotase: pyrC (METESE_02590).
Step 4: (S)-Dihydroorotate <=> Orotate. (S)-Dihydroorotate + Fumarate <=> Orotate + Succinate (R01867, EC 1.3.98.1). Catalysed by dihydroorotate dehydrogenase (fumarate): METESE_26480. Alternatively: (S)-Dihydroorotate + Quinone <=> Orotate + Hydroquinone (R01868, EC 1.3.5.2). Catalysed by dihydroorotate dehydrogenase: pyrD (METESE_18950).
Step 5: Orotate + 5-Phospho-alpha-D-ribose 1-diphosphate <=> Orotidine 5'-phosphate. Orotidine 5'-phosphate + Diphosphate <=> Orotate + 5-Phospho-alpha-D-ribose 1-diphosphate (R01870, EC 2.4.2.10). Catalysed by orotate phosphoribosyltransferase: pyrE (METESE_34460).
Step 6: Orotidine 5'-phosphate => UMP. Orotidine 5'-phosphate <=> UMP + CO2 (R00965, EC 4.1.1.23). Catalysed by orotidine-5'-phosphate decarboxylase: pyrF (METESE_33780).

## Reaction sequence 3 (genes listed for only part of it)
Step 1: UDP => dUDP. dUDP + Thioredoxin disulfide + H2O <=> Thioredoxin + UDP (R02018, EC 1.17.4.1). Catalysed by ribonucleoside-diphosphate reductase alpha chain: nrdJ (METESE_14970).
Step 2: dUDP <=> dUTP. ATP + dUDP <=> ADP + dUTP (R02331, EC 2.7.4.6). Catalysed by nucleoside-diphosphate kinase: ndk.
Step 3: dUTP => dUMP. dUTP + H2O <=> dUMP + Diphosphate (R02100, EC 3.6.1.23). Catalysed by dUTP diphosphatase: dut (METESE_03110).
Step 4: dUMP => dTMP. Reaction R02101 or R06613. No gene is listed for this step.
Step 5: dTMP => dTDP. ATP + dTMP <=> ADP + dTDP (R02094, EC 2.7.4.9). Catalysed by dTMP kinase: tmk (METESE_03580).
Step 6: dTDP <=> dTTP. ATP + dTDP <=> ADP + dTTP (R02093, EC 2.7.4.6). Catalysed by nucleoside-diphosphate kinase: ndk.

## Reaction sequence 4
Step 1: ADP => dADP. dADP + Thioredoxin disulfide + H2O <=> Thioredoxin + ADP (R02017, EC 1.17.4.1). Catalysed by ribonucleoside-diphosphate reductase alpha chain: nrdJ.
Step 2: dADP => dATP. ATP + dADP <=> ADP + dATP (R01137, EC 2.7.4.6). Catalysed by nucleoside-diphosphate kinase: ndk.
Step 3: New starting compound: GDP => dGDP. dGDP + Thioredoxin disulfide + H2O <=> GDP + Thioredoxin (R02019, EC 1.17.4.1). Catalysed by ribonucleoside-diphosphate reductase alpha chain: nrdJ.
Step 4: dGDP => dGTP. ATP + dGDP <=> ADP + dGTP (R01857, EC 2.7.4.6). Catalysed by nucleoside-diphosphate kinase: ndk.
Step 5: New starting compound: CDP => dCDP. dCDP + Thioredoxin disulfide + H2O <=> Thioredoxin + CDP (R02024, EC 1.17.4.1). Catalysed by ribonucleoside-diphosphate reductase alpha chain: nrdJ.
Step 6: dCDP <=> dCTP. ATP + dCDP <=> ADP + dCTP (R02326, EC 2.7.4.6). Catalysed by nucleoside-diphosphate kinase: ndk.
Step 7: New starting compound: UDP => dUDP. Reaction R02018 (nrdJ), as in step 1 of reaction sequence 3.
Step 8: dUDP <=> dUTP. Reaction R02331 (ndk), as in step 2 of reaction sequence 3.

## Further reactions
5,6-Dihydrouracil <=> 3-Ureidopropionate. 5,6-Dihydrouracil + H2O <=> 3-Ureidopropionate (R02269, EC 3.5.2.2). Catalysed by dihydropyrimidinase: hyuA (METESE_37370).
(R)-5,6-Dihydrothymine <=> (R)-3-Ureidoisobutyrate. (R)-5,6-Dihydrothymine + H2O <=> (R)-3-Ureidoisobutyrate (R03055, EC 3.5.2.2). Catalysed by dihydropyrimidinase: hyuA.
Uracil => UMP. UMP + Diphosphate <=> Uracil + 5-Phospho-alpha-D-ribose 1-diphosphate (R00966, EC 2.4.2.9). Catalysed by uracil phosphoribosyltransferase: upp (METESE_37830); pyrimidine operon attenuation protein / uracil phosphoribosyltransferase: pyrR (METESE_32770).
UMP => Uridine. UMP + H2O <=> Uridine + Orthophosphate (R00963, EC 3.1.3.5). Catalysed by 5'-nucleotidase: METESE_06990, METESE_21070; 5'/3'-nucleotidase: surE (METESE_29920).
Uridine => UMP. ATP + Uridine <=> ADP + UMP (R00964, EC 2.7.1.48). Catalysed by uridine kinase: udk (METESE_19730).
Uridine => UMP. UTP + Uridine <=> UDP + UMP (R00967). Catalysed by uridine kinase: udk.
Uridine => UMP. GTP + Uridine <=> GDP + UMP (R00968, EC 2.7.1.48). Catalysed by uridine kinase: udk.
Uridine => UMP. ITP + Uridine <=> IDP + UMP (R00970). Catalysed by uridine kinase: udk.
Uridine <=> Uracil. Uridine + Orthophosphate <=> Uracil + alpha-D-Ribose 1-phosphate (R01876, EC 2.4.2.2). Catalysed by pyrimidine-nucleoside phosphorylase: pdp (METESE_00170).
Uridine => UMP. dGTP + Uridine <=> dGDP + UMP (R01880). Catalysed by uridine kinase: udk.
Uridine => UMP. dTTP + Uridine <=> dTDP + UMP (R02097). Catalysed by uridine kinase: udk.
Uridine => UMP. dCTP + Uridine <=> dCDP + UMP (R02327). Catalysed by uridine kinase: udk.
Uridine => UMP. dUTP + Uridine <=> dUDP + UMP (R02332). Catalysed by uridine kinase: udk.
dUMP => dUDP. ATP + dUMP <=> ADP + dUDP (R02098, EC 2.7.4.9). Catalysed by dTMP kinase: tmk.
dUMP => Deoxyuridine. dUMP + H2O <=> Deoxyuridine + Orthophosphate (R02102, EC 3.1.3.5). Catalysed by 5'-nucleotidase: METESE_06990, METESE_21070; 5'/3'-nucleotidase: surE.
Deoxyuridine => dUMP. ATP + Deoxyuridine <=> ADP + dUMP (R02099, EC 2.7.1.21). Catalysed by thymidine kinase: tdk2 (METESE_13380).
Deoxyuridine <=> Uracil. Deoxyuridine + Orthophosphate <=> Uracil + 2-Deoxy-D-ribose 1-phosphate (R02484, EC 2.4.2.2). Catalysed by pyrimidine-nucleoside phosphorylase: pdp.
dTMP => Thymidine. dTMP + H2O <=> Thymidine + Orthophosphate (R01569, EC 3.1.3.5). Catalysed by 5'-nucleotidase: METESE_06990, METESE_21070; 5'/3'-nucleotidase: surE.
Thymidine => dTMP. ATP + Thymidine <=> ADP + dTMP (R01567, EC 2.7.1.21). Catalysed by thymidine kinase: tdk2.
Thymidine <=> Thymine + 2-Deoxy-D-ribose 1-phosphate. Thymidine + Orthophosphate <=> Thymine + 2-Deoxy-D-ribose 1-phosphate (R01570, EC 2.4.2.2). Catalysed by pyrimidine-nucleoside phosphorylase: pdp.
dTTP => dTMP. dTTP + H2O <=> dTMP + Diphosphate (R11323, EC 3.6.1.9, 3.6.1.-). Catalysed by nucleoside triphosphate diphosphatase: mazG (METESE_23480); nucleoside triphosphate pyrophosphatase: maf-2 (METESE_36750).
UTP => UMP. UTP + H2O <=> UMP + Diphosphate (R00662, EC 3.6.1.9, 3.6.1.-). Catalysed by nucleoside triphosphate diphosphatase: mazG; nucleoside triphosphate pyrophosphatase: maf-2.
CTP => CMP. CTP + H2O <=> CMP + Diphosphate (R00515, EC 3.6.1.65, 3.6.1.9, 3.6.1.-). Catalysed by nucleoside triphosphate diphosphatase: mazG; nucleoside triphosphate pyrophosphatase: maf-2; (d)CTP diphosphatase: METESE_30880.
Cytosine <=> Cytidine. Cytidine + Orthophosphate <=> Cytosine + alpha-D-Ribose 1-phosphate (R02296, EC 2.4.2.2). Catalysed by pyrimidine-nucleoside phosphorylase: pdp.
Cytidine => CMP. ATP + Cytidine <=> ADP + CMP (R00513, EC 2.7.1.48). Catalysed by uridine kinase: udk.
CMP => Cytidine. CMP + H2O <=> Cytidine + Orthophosphate (R00511, EC 3.1.3.5). Catalysed by 5'-nucleotidase: METESE_06990, METESE_21070; 5'/3'-nucleotidase: surE.
Cytidine => CMP. UTP + Cytidine <=> UDP + CMP (R00516). Catalysed by uridine kinase: udk.
CMP <=> CDP. ATP + CMP <=> ADP + CDP (R00512, EC 2.7.4.25). Catalysed by CMP/dCMP kinase: cmk (METESE_10980).
dCTP => dCMP. dCTP + H2O <=> dCMP + Diphosphate (R01668, EC 3.6.1.12, 3.6.1.65). Catalysed by (d)CTP diphosphatase: METESE_30880; dCTP diphosphatase: METESE_24240.
dCMP => dUMP. dCMP + H2O <=> dUMP + Ammonia (R01663, EC 3.5.4.12). Catalysed by dCMP deaminase: METESE_36520.
dCMP => Deoxycytidine. dCMP + H2O <=> Deoxycytidine + Orthophosphate (R01664, EC 3.1.3.5). Catalysed by 5'-nucleotidase: METESE_06990, METESE_21070; 5'/3'-nucleotidase: surE.
dCMP <=> dCDP. ATP + dCMP <=> ADP + dCDP (R01665, EC 2.7.4.25). Catalysed by CMP/dCMP kinase: cmk.
2'-Deoxy-5-hydroxymethylcytidine-5'-diphosphate => 2'-Deoxy-5-hydroxymethylcytidine-5'-triphosphate. 2'-Deoxy-5-hydroxymethylcytidine-5'-diphosphate + ATP <=> 2'-Deoxy-5-hydroxymethylcytidine-5'-triphosphate + ADP (R00139, EC 2.7.4.6). Catalysed by nucleoside-diphosphate kinase: ndk.
Deoxycytidine => Deoxyuridine. Deoxycytidine + H2O <=> Deoxyuridine + Ammonia (R02485, EC 3.5.4.5). Catalysed by cytidine deaminase: METESE_32310.
Cytidine => CMP. GTP + Cytidine <=> GDP + CMP (R00517, EC 2.7.1.48). Catalysed by uridine kinase: udk.
Cytidine => CMP. dATP + Cytidine <=> dADP + CMP (R01548). Catalysed by uridine kinase: udk.
Cytidine => Uridine. Cytidine + H2O <=> Uridine + Ammonia (R01878, EC 3.5.4.5). Catalysed by cytidine deaminase: METESE_32310.
Cytidine => CMP. dGTP + Cytidine <=> dGDP + CMP (R02091). Catalysed by uridine kinase: udk.
Cytidine => CMP. dCTP + Cytidine <=> dCDP + CMP (R02371). Catalysed by uridine kinase: udk.
Cytidine => CMP. dUTP + Cytidine <=> dUDP + CMP (R02372). Catalysed by uridine kinase: udk.
2',3'-Cyclic UMP => 3'-UMP. 2',3'-Cyclic UMP + H2O <=> 3'-UMP (R03538, EC 3.1.4.16). Catalysed by 2',3'-cyclic-nucleotide 2'-phosphodiesterase: METESE_27300.
3'-UMP => Uridine. 3'-UMP + H2O <=> Uridine + Orthophosphate (R01877, EC 3.1.3.6). Catalysed by 5'/3'-nucleotidase: surE.
2',3'-Cyclic CMP => 3'-CMP. 2',3'-Cyclic CMP + H2O <=> 3'-CMP (R03929, EC 3.1.4.16). Catalysed by 2',3'-cyclic-nucleotide 2'-phosphodiesterase: METESE_27300.
3'-CMP => Cytidine. 3'-CMP + H2O <=> Cytidine + Orthophosphate (R02370, EC 3.1.3.6). Catalysed by 5'/3'-nucleotidase: surE.

## Compounds on the reference map, across all species
UDP; DNA; RNA; CMP; CTP; L-Glutamine; UTP; Urea; beta-Alanine; UMP; Uracil; CDP; 5-Phospho-alpha-D-ribose 1-diphosphate; Carbamoyl phosphate; Thymine; Thymidine; 3-Oxopropanoate; dCMP; Orotate; Uridine; (S)-Dihydroorotate; dTDP; dTMP; dUMP; Cytosine; Malonate; 5,6-Dihydrouracil; N-Carbamoyl-L-aspartate; dCTP; dTTP; dUTP; Cytidine; Deoxyuridine; 2-Deoxy-D-ribose 1-phosphate; dCDP; Barbiturate; Deoxycytidine; 3',5'-Cyclic CMP; 3-Hydroxypropanoate; Orotidine 5'-phosphate; Pseudouridine 5'-phosphate; (R)-3-Amino-2-methylpropanoate; dUDP; 3'-UMP; Carbamate; Pseudouridine; Methylmalonate; 2',3'-Cyclic CMP; 2',3'-Cyclic UMP; 5-Methylcytosine; 3-Ureidopropionate; 5-Hydroxymethyldeoxycytidylate; 5-Methylbarbiturate; 3'-CMP; P1,P4-Bis(5'-uridyl) tetraphosphate; 2'-Deoxy-5-hydroxymethylcytidine-5'-diphosphate; 2'-Deoxy-5-hydroxymethylcytidine-5'-triphosphate; 3-Oxo-3-ureidopropanoate; (Z)-3-Ureidoacrylate peracid; (Z)-3-Peroxyaminoacrylate; Aminoacrylate; Ureidoacrylate; 3-Oxo-3-ureidoisobutyrate; (R)-5,6-Dihydrothymine; (R)-3-Ureidoisobutyrate; 3',5'-Cyclic UMP

The pathway described above: Pyrimidine metabolism - Mesoterricola sediminis
KEGG pathway msea00240
Class: Metabolism > Nucleotide metabolism

## Modules complete in this genome
Pyrimidine ribonucleotide biosynthesis, UMP => UDP/UTP,CDP/CTP (M00052)

## Related pathways
Pentose phosphate pathway; Arginine biosynthesis; Alanine, aspartate and glutamate metabolism; Valine, leucine and isoleucine degradation; beta-Alanine metabolism
